FGFR4 p.G388R signaling
Danio rerio pathway, WikiPathways WP5428
This pathway was inferred from Homo sapiens pathway WP5428.gpml (WP5428_r141656) with a 83.0% conversion rate.
Classified as: malignant cell; cancer pathway; fibroblast growth factor signaling pathway; effector CD8-positive, alpha-beta T cell; neoplastic cell; regulatory T cell

A germline variant, rs351855-G/A, in FGFR (c.1162G>A, p.Gly388Arg), activates the proximal STAT3 signaling pathway. This germline receptor variant, FGFR p.Gly388Arg, recruits STAT3 to inner cell membranes, resulting in increased levels of STAT3 tyrosine phosphorylation. This heritable variant-specific signaling pathway enhances both tumor-intrinsic proliferation and tumor-extrinsic immune evasion within the tumor microenvironment.
The tumor-intrinsic molecular function is driven by elevated levels of tyrosine-phosphorylated STAT3 in tumor cells, promoting cell division and enhancing proliferation. Meanwhile, the tumor-extrinsic molecular function is influenced by increased levels of tyrosine-phosphorylated STAT3 in regulatory T cells and CD8 T cells. This activates the STAT3 signaling pathway predominantly in Tregs and alters the Treg/CD8 T cell ratio in lymphoid organs, thereby limiting immune surveillance within the tumor microenvironment.

Steps of the pathway (the order is not curated; it follows the arrows of the diagram):
1. stat3 -- stat3
2. stat3 -- stat3 [nucleus]
3. stat3 [extracellular region] -- stat3 [extracellular region]
4. stat3 [extracellular region] -- 2xstat3 complex
5. 2xstat3 complex leads to [Proliferation] [extracellular region]
6. il10 [extracellular region] inhibits [Proliferation] [extracellular region]
7. stat3 leads to [Cell cycle progression]

Also drawn, without a connecting line: CD334 [extracellular region]

Gene products (2): il10, stat3

Linked pathways: Cell cycle progression; Proliferation
Diagram labels: Lymph node; Regulatory T cell; Tumor cell; CD8 T cell; Tumor-extrinsic gain-of-function by FGFR4 p.Gly388Arg; Tumor-intrinsic gain-of-function by FGFR4 p.Gly388Arg; Tumor tissue; Tregs
Literature for components:
- il10: PMID 11244051
- stat3: PMID 17186030
- CD334: PMID 26675719
References:
- Raskov H et al. (2021) Cytotoxic CD8(+) T cells in cancer and cancer immunotherapy. Br J Cancer. PMID 32929195
- Ulaganathan VK et al. (2015) Germline variant FGFR4 p.G388R exposes a membrane-proximal STAT3 binding site. Nature. PMID 26675719
- Yu H et al. (2007) Crosstalk between cancer and immune cells: role of STAT3 in the tumour microenvironment. Nat Rev Immunol. PMID 17186030
- Ulaganathan VK et al. (2016) Membrane-proximal binding of STAT3 revealed by cancer-associated receptor variants. Mol Cell Oncol. PMID 27314095
- Shao H et al. (2004) Structural requirements for signal transducer and activator of transcription 3 binding to phosphotyrosine ligands containing the YXXQ motif. J Biol Chem. PMID 14966128
- Moore KW et al. (2001) Interleukin-10 and the interleukin-10 receptor. Annu Rev Immunol. PMID 11244051
- Kogan D et al. (2018) STAT3-enhancing germline mutations contribute to tumor-extrinsic immune evasion. J Clin Invest. PMID 29438108